Gut microbiome atlas model msp_0879: Glycerolipid metabolism
Organism: unclassified Faecalibacterium (metagenomic species pangenome msp_0879)
8 reactions.
The model file names no subsystems; reactions are grouped by the subsystem or pathway that their identifiers have in BiGG, VMH, KEGG or MetaCyc, so a group may be only a fragment of its pathway.

- NADH + H+ + D-Glyceraldehyde => NAD + Glycerol in the cytosol. Glycerol:NAD+ oxidoreductase (EC 1.1.1.1, 1.1.1.2, 1.1.1.21, 1.1.1.72), no gene assigned.
- ATP + Glycerol => ADP + Glycerol-3-phosphate in the cytosol. ATP:glycerol 3-phosphotransferase (EC 2.7.1.30), no gene assigned.
- Glycerol-3-phosphate + Acyl-CoA => CoA + 1-Acyl-sn-glycerol 3-phosphate in the cytosol. acyl-CoA:sn-glycerol-3-phosphate 1-O-acyltransferase (EC 2.3.1.15), no gene assigned.
- 1-Acyl-sn-glycerol 3-phosphate + Acyl-CoA => CoA + 1,2-diacyl-sn-glycerol 3-phosphate in the cytosol. 1-acylglycerol-3-phosphate O-acyltransferase (EC 2.3.1.51), no gene assigned.
- NADPH + H+ + D-Glyceraldehyde => NADP + Glycerol in the cytosol. Glycerol:NADP+ oxidoreductase (EC 1.1.1.1, 1.1.1.2, 1.1.1.21, 1.1.1.72), no gene assigned.
- H2O + Glyceride => Carboxylic acid + H+ + Glycerol in the cytosol. Glycerol-ester acylhydrolase (EC 3.1.1.23, 3.1.1.79), no gene assigned.
- Phosphatidylglycerol + Diglucosyl-diacylglycerol <=> 1,2-Diacyl-sn-glycerol + Glycerophosphoglycoglycerolipid in the cytosol. Phosphatidylglycerol:membrane-derived-oligosaccharide-D-glucose (EC 2.7.8.20), no gene assigned.
- ATP + 1,2-Diacyl-sn-glycerol => ADP + 1,2-diacyl-sn-glycerol 3-phosphate in the cytosol. ATP:1,2-diacylglycerol 3-phosphotransferase (EC 2.7.1.107), no gene assigned.